Organism: Luteimonas cucumeris. Proteins placed by automatic annotation (unreviewed entries).

Sub-pathway: 3-deoxy-D-manno-octulosonate from D-ribulose 5-phosphate
Step 2 of 3: 3-deoxy-8-phosphooctulonate synthase (EC 2.5.1.55). Genes: kdsA (IP90_02681, A0A562L065)
  D-arabinose 5-phosphate + phosphoenolpyruvate + H2O = 3-deoxy-alpha-D-manno-2-octulosonate-8-phosphate + phosphate [RHEA:14053]

Pathway: 3-deoxy-D-manno-octulosonate biosynthesis (carbohydrate biosynthesis) in Luteimonas cucumeris.
